# Kosakonia cowanii T6-2

Carbohydrate-active enzymes of this genome, by CAZy family (locus or protein name [GenBank protein]).
Taxonomy ID: 208223
Lineage: cellular organisms; Bacteria; Pseudomonadati; Pseudomonadota; Gammaproteobacteria; Enterobacterales; Enterobacteriaceae; Kosakonia
Glycoside Hydrolases (GH) in 69 proteins; GlycosylTransferases (GT) in 48 proteins; Polysaccharide Lyases (PL) in 3 proteins; Carbohydrate Esterases (CE) in 5 proteins; Auxiliary Activitys (AA) in 1 proteins; Carbohydrate-Binding Modules (CBM) in 12 proteins

GH1
  ACSX9W_16515 [XYI63544.1]
  ACSX9W_16395 [XYI63520.1]
  ACSX9W_08545 [XYI66068.1]
  ACSX9W_01710 [XYI64827.1]
  ACSX9W_05180 [XYI65463.1]
  ACSX9W_06065 [XYI65628.1]
  ACSX9W_17610 [XYI63737.1]
  ACSX9W_09215 [XYI66191.1]
  ACSX9W_05565 [XYI65533.1]
  ACSX9W_16520 [XYI63545.1]
GH2
  ACSX9W_17970 [XYI63803.1]
  ACSX9W_05335 [XYI65490.1]
GH3
  ACSX9W_13970 [XYI63078.1]
  ACSX9W_14960 (NagZ) [XYI63255.1]
  ACSX9W_09265 (BglX) [XYI66200.1]
GH4
  ACSX9W_05910 [XYI65597.1]
  ACSX9W_07400 [XYI65861.1]
  ACSX9W_17355 [XYI63691.1]
GH8
  ACSX9W_02450 [XYI64959.1]
  ACSX9W_02490 (BcsZ) [XYI64967.1]
GH13
  ACSX9W_12695 (TreY) [XYI66666.1]
  ACSX9W_02205 [XYI64914.1]
  ACSX9W_18015 (TreC) [XYI63812.1]
GH15
  ACSX9W_11485 [XYI62622.1]
  ACSX9W_06055 [XYI65626.1]
GH18+CBM5
  ACSX9W_18385 [XYI63882.1]
GH18+CBM73
  ACSX9W_21755 [XYI64502.1]
GH20
  ACSX9W_17010 [XYI63633.1]
GH23
  ACSX9W_04930 (MltC) [XYI66579.1]
  ACSX9W_11045 (EmtA) [XYI66529.1]
  ACSX9W_20070 (SltY) [XYI64193.1]
  ACSX9W_07265 (MltF) [XYI65836.1]
  ACSX9W_11550 [XYI62635.1]
GH23+CBM50+CBM50
  ACSX9W_19105 (MltD) [XYI64016.1]
GH24
  ACSX9W_14710 (fragment) [XYI63210.1]
  ACSX9W_20740 [XYI66746.1]
  ACSX9W_06990 [XYI65786.1]
  ACSX9W_11125 [XYI62551.1]
GH31
  ACSX9W_01865 (YicI) [XYI64852.1]
  ACSX9W_16370 [XYI63515.1]
GH32
  ACSX9W_11535 [XYI62632.1]
  ACSX9W_06365 [XYI65680.1]
GH37
  ACSX9W_02565 [XYI64981.1]
  ACSX9W_11060 [XYI66532.1]
GH42
  ACSX9W_12510 [XYI62801.1]
  ACSX9W_09370 [XYI66220.1]
GH43
  ACSX9W_19570 [XYI64100.1]
GH53
  ACSX9W_09365 [XYI66219.1]
GH73
  ACSX9W_15105 (FlgJ) [XYI63283.1]
  ACSX9W_06485 (FlgJ) [XYI65700.1]
GH77
  ACSX9W_03035 (MalQ) [XYI65066.1]
GH88
  ACSX9W_04595 [XYI65358.1]
GH102
  ACSX9W_05690 (MltA) [XYI65556.1]
GH103
  ACSX9W_06145 (MltB) [XYI65643.1]
GH105
  ACSX9W_10610 [XYI66448.1]
  ACSX9W_21630 [XYI64478.1]
GH154
  ACSX9W_04585 [XYI65356.1]
GH186
  ACSX9W_12440 [XYI62788.1]
  ACSX9W_15290 (MdoG) [XYI63317.1]
GHnc
  ACSX9W_02210 [XYI64915.1]
  ACSX9W_01645 [XYI64815.1]
  ACSX9W_18365 [XYI63878.1]
GT1
  ACSX9W_14880 [XYI63239.1]
GT2
  ACSX9W_02095 [XYI64894.1]
  ACSX9W_02480 (BcsA) [XYI64965.1]
  ACSX9W_15285 (MdoH) [XYI63316.1]
  ACSX9W_02430 (BcsA) [XYI64956.1]
  ACSX9W_08450 [XYI66051.1]
  ACSX9W_02790 (ArnC) [XYI65022.1]
  ACSX9W_09590 (WcaA) [XYI66263.1]
  ACSX9W_05365 [XYI65495.1]
  ACSX9W_09610 (WcaE) [XYI66631.1]
GT2+GT2+GT4
  ACSX9W_10300 [XYI66392.1]
GT2+GT4
  ACSX9W_10295 [XYI66391.1]
GT4
  ACSX9W_02025 [XYI64880.1]
  ACSX9W_09755 [XYI66294.1]
  ACSX9W_02035 (WaaB) [XYI64882.1]
  ACSX9W_09635 (WcaI) [XYI66271.1]
  ACSX9W_09665 (WcaL) [XYI66276.1]
GT5
  ACSX9W_21590 (GlgA) [XYI64470.1]
GT8
  ACSX9W_02040 (WaaO) [XYI64883.1]
  ACSX9W_02045 [XYI64884.1]
  ACSX9W_18620 [XYI63928.1]
GT9
  ACSX9W_02060 [XYI64887.1]
  ACSX9W_02020 (RfaQ) [XYI64879.1]
  ACSX9W_02075 (RfaF) [XYI64890.1]
  ACSX9W_02070 (RfaC) [XYI64889.1]
GT19
  ACSX9W_19255 (LpxB) [XYI64040.1]
GT20
  ACSX9W_10500 (OtsA) [XYI66428.1]
GT26
  ACSX9W_00655 (WecG) [XYI64639.1]
GT28
  ACSX9W_19670 (MurG) [XYI64119.1]
GT30
  ACSX9W_02015 (WaaA) [XYI64878.1]
GT35
  ACSX9W_21585 (GlgP) [XYI64469.1]
  ACSX9W_03030 (MalP) [XYI65065.1]
GT51
  ACSX9W_07415 (PbpC) [XYI65864.1]
  ACSX9W_03125 (MrcA) [XYI65083.1]
  ACSX9W_19410 (MrcB) [XYI64071.1]
  ACSX9W_03895 (MtgA) [XYI65225.1]
GT56
  ACSX9W_00665 [XYI64641.1]
GT73
  ACSX9W_02055 (WaaZ) [XYI64886.1]
GT83
  ACSX9W_02805 (ArnT) [XYI65025.1]
GT84+GH189+GH94
  ACSX9W_06730 [XYI65743.1]
GT112
  ACSX9W_13875 [XYI63060.1]
GT119
  ACSX9W_19675 (FtsW) [XYI64120.1]
  ACSX9W_17195 (MrdB) [XYI63662.1]
GT120
  ACSX9W_00660 (WzyE) [XYI64640.1]
GT121
  ACSX9W_02065 [XYI64888.1]
GTnc
  ACSX9W_09600 (WcaC) [XYI66265.1]
PL5
  ACSX9W_13010 [XYI62895.1]
PL9
  ACSX9W_01440 [XYI64774.1]
PL22
  ACSX9W_05500 [XYI65520.1]
CE4
  ACSX9W_19060 (PuuE) [XYI64008.1]
CE8
  ACSX9W_16675 [XYI63575.1]
  ACSX9W_04740 [XYI65385.1]
CE9
  ACSX9W_17040 (NagA) [XYI63639.1]
CE11
  ACSX9W_19640 (LpxC) [XYI64113.1]
AA10+CBM5
  ACSX9W_18380 [XYI63881.1]
CBM34+GH13
  ACSX9W_18445 (MalZ) [XYI63894.1]
CBM48+GH13
  ACSX9W_12690 (TreZ) [XYI62834.1]
  ACSX9W_21605 (GlgB) [XYI64473.1]
  ACSX9W_12700 (GlgX) [XYI62835.1]
  ACSX9W_21600 (GlgX) [XYI64472.1]
CBM50
  ACSX9W_05790 (NlpD) [XYI66588.1]
  ACSX9W_05240 (ActS) [XYI65474.1]
  ACSX9W_10710 (MepM) [XYI66468.1]